L-proline biosynthesis in Mycolicibacterium mucogenicum DSM 44124

Class: Amino-acid biosynthesis. Proteins placed by automatic annotation (unreviewed entries).

Sub-pathway: L-glutamate 5-semialdehyde from L-glutamate
Step 1 of 2: glutamate 5-kinase (EC 2.7.2.11). Genes: proB (C1S78_008120, A0A8E4RAS0)
  L-glutamate + ATP = L-glutamyl 5-phosphate + ADP [RHEA:14877]
Step 2 of 2: glutamate-5-semialdehyde dehydrogenase (EC 1.2.1.41). Genes: proA (C1S78_008200, A0A8E4RAJ5)
  L-glutamate 5-semialdehyde + phosphate + NADP(+) = L-glutamyl 5-phosphate + NADPH + H(+) [RHEA:19541]

Sub-pathway: L-proline from L-glutamate 5-semialdehyde
Step 1 of 1: pyrroline-5-carboxylate reductase (EC 1.5.1.2). Genes: proC (C1S78_023980, A0A8E4R5Y2)
  L-proline + NAD(+) = (S)-1-pyrroline-5-carboxylate + NADH + 2 H(+) [RHEA:14105]
  L-proline + NADP(+) = (S)-1-pyrroline-5-carboxylate + NADPH + 2 H(+) [RHEA:14109]

Not placed at a step:
Other members. Genes: rocD (C1S78_023050, A0A8E4R5U7)
